Sulfate assimilation in Drosophila virilis

Class: Sulfur metabolism. Proteins placed by automatic annotation (unreviewed entries).

Member: sulfate adenylyltransferase (EC 2.7.7.4). Genes: Dvir\GJ11328 (Dvir_GJ11328, B4LBM2)
  sulfate + ATP + H(+) = adenosine 5'-phosphosulfate + diphosphate [RHEA:18133]
